L-threonine degradation via oxydo-reductase pathway in Nocardiopsis composta

Class: Amino-acid degradation. Proteins placed by automatic annotation (unreviewed entries).

Sub-pathway: glycine from L-threonine
Step 1 of 2: L-threonine 3-dehydrogenase (EC 1.1.1.103). Genes: tdh (HDA36_001518, A0A7W8QJL8)
  L-threonine + NAD(+) = (2S)-2-amino-3-oxobutanoate + NADH + H(+) [RHEA:13161]
Step 2 of 2: glycine C-acetyltransferase (EC 2.3.1.29). Genes: kbl (HDA36_001517, A0A7W8QKE9)
  glycine + acetyl-CoA = (2S)-2-amino-3-oxobutanoate + CoA [RHEA:20736]
